Inositol phosphate metabolism - Halorientalis pallida MBLA0170
KEGG pathway hpal00562
Organism: Halorientalis pallida MBLA0170
The steps and any description are KEGG's general ones. This genome's genes are matched to them by orthology.
Only part of this genome's gene assignments is listed here.
Class: Metabolism > Carbohydrate metabolism

Reactions:
- Glycerone phosphate => D-Glyceraldehyde 3-phosphate. D-Glyceraldehyde 3-phosphate <=> Glycerone phosphate (R01015, EC 5.3.1.1). Catalysed by triosephosphate isomerase (TIM): tpiA (ACOZ4N_05690).
